One subsystem of AGORA2 Paeniclostridium sordellii E204, a genome-scale metabolic model of Paeniclostridium sordellii E204, version 2.01: 17 reactions and 3 genes.
Reactions are grouped by the subsystem they have in other AGORA2 strains.

1. acyl-CoA dehydrogenase (Isobutiryl-CoA), EC 1.3.8.1
   2 isobutyryl-CoA(4-) + O2 -> 2 2-Methylprop-2-enoyl-CoA + 2 H2O  (cytoplasm)
   Genes: Paeniclostridium_sordellii_E204__.RAST.CDS.2738

2. dihydroxy-acid dehydratase (2,3-dihydroxy-3-methylbutanoate), EC 4.2.1.9
   (R)-2,3-Dihydroxy-3-methylbutanoate -> 3-methyl-2-oxobutanoate + H2O  (cytoplasm)
   Genes: Paeniclostridium_sordellii_E204__.RAST.CDS.3009

3. Valine Transaminase, EC 2.6.1.42, 2.6.1.6
   2-Oxoglutarate + L-valine <-> 3-methyl-2-oxobutanoate + L-glutamate  (cytoplasm)
   Genes: Paeniclostridium_sordellii_E204__.RAST.CDS.2167

4. Isoleucine Transaminase, EC 2.6.1.42
   2-Oxoglutarate + L-isoleucine <-> 3-methyl-2-oxopentanoate + L-glutamate  (cytoplasm)
   Genes: Paeniclostridium_sordellii_E204__.RAST.CDS.2167

5. 2-oxoisovalerate dehydrogenase (acylating; 3-methyl-2-oxopentanoate), EC 1.2.1.25
   3-methyl-2-oxopentanoate + CoA + NAD+ -> 2-methylbutanoyl-CoA(4-) + CO2 + NADH  (cytoplasm)

6. (S)-2-methylbutanoyl-coa[c]:acceptor 2,3-oxidoreductase, EC 1.3.8.1, 1.3.8.7, 1.3.99.12
   2-methylbutanoyl-CoA(4-) + FAD <-> 2-methylcrotonoyl-CoA(4-) + FADH2  (cytoplasm)

7. (S)-2-methylbutanoyl-CoA:oxygen 2,3-oxidoreductase, EC 1.3.8.1
   2 2-methylbutanoyl-CoA(4-) + O2 -> 2 2-methylcrotonoyl-CoA(4-) + 2 H2O  (cytoplasm)
   Genes: Paeniclostridium_sordellii_E204__.RAST.CDS.2738

8. Leucine Transaminase, EC 2.6.1.42, 2.6.1.6, 2.6.1.67
   2-Oxoglutarate + L-leucine <-> 4-methyl-2-oxopentanoate + L-glutamate  (cytoplasm)
   Genes: Paeniclostridium_sordellii_E204__.RAST.CDS.2167

9. 2-oxoisovalerate dehydrogenase (acylating; 4-methyl-2-oxopentaoate), EC 1.2.1.25
   4-methyl-2-oxopentanoate + CoA + NAD+ <-> CO2 + Isovaleryl-CoA + NADH  (cytoplasm)

10. 3-Methylbutanoyl-CoA:(acceptor) 2,3-oxidoreductase, EC 1.3.8.4
   FAD + Isovaleryl-CoA <-> 3-methylbut-2-enoyl-CoA(4-) + FADH2  (cytoplasm)

11. Methylcrotonyl-CoA carboxylase, EC 6.4.1.4
   3-methylbut-2-enoyl-CoA(4-) + ATP + Bicarbonate <-> trans-3-methylglutaconyl-CoA(5-) + ADP + H+ + phosphate  (cytoplasm)

12. (S)-3-Hydroxy-3-methylglutaryl-CoA hydro-lyase, EC 4.2.1.18
   Hydroxymethylglutaryl-CoA <-> trans-3-methylglutaconyl-CoA(5-) + H2O  (cytoplasm)

13. Dihydroxy-acid dehydratase (2,3-dihydroxy-3-methylpentanoate), EC 4.2.1.9
   (R)-2,3-Dihydroxy-3-methylpentanoate -> 3-methyl-2-oxopentanoate + H2O  (cytoplasm)
   Genes: Paeniclostridium_sordellii_E204__.RAST.CDS.3009

14. Leucine oxidation by gut bacteria
   2 H2O + 3 L-leucine -> CO2 + 2 Isocaproate + Isovalerate, 3-Methylbutanoate + 3 Ammonium  (cytoplasm)

15. 2-Methylacetyl-CoA thiolase, EC 2.3.1.16
   2-methylacetoacetyl-CoA(4-) + CoA -> Acetyl-CoA + Propanoyl-CoA  (cytoplasm)

16. 3-oxoacid CoA-transferase (Succinyl-CoA: acetoacetate), EC 2.8.3.5
   Acetoacetate + Succinyl-CoA <-> Acetoacetyl-CoA + Succinate  (cytoplasm)

17. Valine oxidation by gut bacteria
   4 H2O + 5 L-valine -> CO2 + H+ + 6 Isobutyrate, 2-Methylpropanoate + 5 Ammonium  (cytoplasm)

Genes: Paeniclostridium_sordellii_E204__.RAST.CDS.2738, Paeniclostridium_sordellii_E204__.RAST.CDS.3009, Paeniclostridium_sordellii_E204__.RAST.CDS.2167

Subsystem: Valine, leucine, and isoleucine metabolism